# Predicted complex CEBPZ-CTSC-MPO-SLC35F6
Organism: Homo sapiens
Complex Portal accession: CPX-26148

Components:
1. MPO (Myeloperoxidase, UniProt P05164)
2. CTSC (Dipeptidyl peptidase 1, UniProt P53634)
3. CEBPZ (CCAAT/enhancer-binding protein zeta, UniProt Q03701)
4. SLC35F6 (Solute carrier family 35 member F6, UniProt Q8N357)

Evidence: machine learning method evidence used in automatic assertion (ECO:0008004)